Mannose type O-glycan biosynthesis - Thermosynechococcus vestitus
KEGG pathway tel00515
Organism: Thermosynechococcus vestitus (Prokaryotes > Bacteria > Cyanobacteriota > Thermosynechococcus)
Derived from the reference map by orthology, which does not show that the pathway is active here.
Class: Metabolism > Glycan biosynthesis and metabolism

Reactions
Dolichyl phosphate D-mannose + [Protein]-L-serine => (Man)1 (Ser/Thr)1. Dolichyl phosphate D-mannose + [Protein]-L-serine <=> Dolichyl phosphate + G13027 (R07620, EC 2.4.1.109). Catalysed by dolichyl-phosphate-mannose-protein mannosyltransferase: ORF_ID:tlr2437 (tlr2437).
